A KEGG organism pathway
Organism: Branchiostoma belcheri (Belcher's lancelet) (Eukaryotes > Animals > other Chordates > Cephalochordates)
Genes are placed on KEGG's reference pathway by orthology. The organism may not use every step.

Interactions and regulation (reference wiring, genes placed by orthology)
- Key: -> activation, -| inhibition, => induced expression, =| repressed expression, --- binding, -+- dissociation, ..> indirect effect, -/- lost interaction, ... state change.
- 109465242 [EGFR] -> 109483807 [GRB2]
- 109472122 [SOS] --- 109483807 [GRB2]
- 109481866 [KRAS]/109484196 [KRAS] --- 109483807 [GRB2]
- 109481866 [KRAS]/109484196 [KRAS] -> 109476887 [BRAF]
- 109476887 [BRAF] phosphorylates 109466296 [MAP2K1]
- 109466296 [MAP2K1] phosphorylates 109468543 [ERK]
- 109468543 [ERK] phosphorylates 109479215 [ETS1]

Genes
- 109481992: spire [K02098]
- 109465499: piwi-like protein 1 [K02156]
- 109467188: piwi-like protein 1 [K02156]
- 109467190: piwi-like protein 1 [K02156]
- 109467196: piwi-like protein 1 isoform X1 [K02156]
- 109467210: piwi-like protein 1 [K02156]
- 109471309: piwi-like protein 1 isoform X1 [K02156]
- 109481338: piwi-like protein 2 [K02156]
- 109476855: uncharacterized protein LOC109476855 [K02599]
- 109479215: transforming protein p54/c-ets-1-like isoform X1 [K02678]
- 109472122: son of sevenless [K03099]
- 109465242: epidermal growth factor receptor-like isoform X1 [K04361; EC 2.7.10.1]
- 109483807: growth factor receptor-bound protein 2-like isoform X1 [K04364]
- 109476887: serine\/threonine-protein kinase B-raf-like [K04365; EC 2.7.11.1]
- 109466296: LOW QUALITY PROTEIN: dual specificity mitogen-activated protein kinase kinase 1-like [K04368; EC 2.7.12.2]
- 109468543: mitogen-activated protein kinase 1-like [K04371; EC 2.7.11.24]
- 109481866: GTPase HRas-like isoform X1 [K07827]
- 109484196: GTPase HRas [K07827]
- 109471363: Notch 3 [K20995]

Name of this pathway: Dorso-ventral axis formation - Branchiostoma belcheri (Belcher's lancelet)
KEGG pathway bbel04320
Class: Organismal Systems > Development and regeneration
